One subsystem of EMBL GEMs Nonlabens ulvanivorans PLR, a genome-scale metabolic model of Nonlabens ulvanivorans PLR: 14 reactions and 12 genes.
The model file names no subsystems; reactions are grouped by the subsystem or pathway that their identifiers have in BiGG, VMH, KEGG or MetaCyc, so a group may be only a fragment of its pathway.

1. Phosphoribosylpyrophosphate synthetase, EC 2.7.6.1
   ATP + Alpha-D-Ribose 5-phosphate <=> AMP + H+ + 5-Phospho-alpha-D-ribose 1-diphosphate  (cytosol)
   Genes: R1T42_RS13455 [WP_036582609_1]

2. ATP phosphoribosyltransferase, EC 2.4.2.17
   ATP + 5-Phospho-alpha-D-ribose 1-diphosphate => Diphosphate + 1-(5-Phosphoribosyl)-ATP  (cytosol)
   Genes: WP_081866518.1

3. Phosphoribosyl-ATP pyrophosphatase, EC 3.6.1.31
   H2O + 1-(5-Phosphoribosyl)-ATP => H+ + Diphosphate + 1-(5-Phosphoribosyl)-AMP  (cytosol)
   Genes: WP_036580505.1

4. Phosphoribosyl-AMP cyclohydrolase, EC 3.5.4.19
   H2O + 1-(5-Phosphoribosyl)-AMP => 1-(5-Phosphoribosyl)-5-[(5-phosphoribosylamino)methylideneamino]imidazole-4-carboxamide  (cytosol)
   Genes: WP_036580505.1

5. 1-(5-phosphoribosyl)-5-[(5-phosphoribosylamino)methylideneamino)imidazole-4-carboxamide isomerase, EC 5.3.1.16
   1-(5-Phosphoribosyl)-5-[(5-phosphoribosylamino)methylideneamino]imidazole-4-carboxamide <=> 5-[(5-phospho-1-deoxyribulos-1-ylamino)methylideneamino]-1-(5-phosphoribosyl)imidazole-4-carboxamide  (cytosol)
   Genes: WP_036580174.1

6. Imidazole-glycerol-3-phosphate synthase, EC 4.1.3.-
   L-Glutamine + 5-[(5-phospho-1-deoxyribulos-1-ylamino)methylideneamino]-1-(5-phosphoribosyl)imidazole-4-carboxamide => 5-Amino-1-(5-Phospho-D-ribosyl)imidazole-4-carboxamide + D-erythro-1-(Imidazol-4-yl)glycerol 3-phosphate + L-Glutamate + H+  (cytosol)
   Genes: WP_036580170.1

7. Imidazoleglycerol-phosphate dehydratase, EC 4.2.1.19
   D-erythro-1-(Imidazol-4-yl)glycerol 3-phosphate => H2O + 3-(Imidazol-4-yl)-2-oxopropyl phosphate  (cytosol)
   Genes: WP_036580178.1

8. Histidinol-phosphate transaminase, EC 2.6.1.9
   L-Glutamate + 3-(Imidazol-4-yl)-2-oxopropyl phosphate => 2-Oxoglutarate + L-Histidinol phosphate  (cytosol)
   Genes: WP_036580182.1

9. Histidinol-phosphatase, EC 3.1.3.15
   H2O + L-Histidinol phosphate => L-Histidinol + Phosphate  (cytosol)
   Genes: WP_036580178.1

10. Histidinol dehydrogenase, EC 1.1.1.23
   H2O + L-Histidinol + 2 NAD+ => 3 H+ + L-Histidine + 2 NADH  (cytosol)
   Genes: WP_036580184.1

11. Histidase r, EC 4.3.1.3
   L-Histidine => Ammonium + Urocanate  (cytosol)
   Genes: WP_036584878.1

12. Urocanase, EC 4.2.1.49
   H2O + Urocanate => 4-Imidazolone-5-propanoate  (cytosol)
   Genes: WP_036581576.1

13. Imidazolonepropionase, EC 3.5.2.7
   H2O + 4-Imidazolone-5-propanoate => H+ + N-Formimidoyl-L-glutamate  (cytosol)
   Genes: WP_036584343.1

14. Formimidoylglutamase, EC 3.5.3.8
   H+ + H2O + N-Formimidoyl-L-glutamate => L-Glutamate + Formamide  (cytosol)
   Genes: WP_036584348.1

Genes: WP_081866518.1, WP_036584348.1, WP_036584878.1, WP_036580184.1, WP_036580178.1, WP_036580182.1, WP_036580170.1, WP_036584343.1, WP_036580505.1, WP_036580174.1, R1T42_RS13455, WP_036581576.1

Subsystem: Histidine metabolism